# RNA processing > organelle machinery > RNA modification > C-to-U RNA editing > PPR-type RNA editing factor activities > RNA editing factor (CRR2)

Organism: Saccharum spontaneum
Source: MapMan bin assignment (PLAZA 5.0)

Genes assigned to this bin (3):
- Sspon.03G0002760-3D
- Sspon.03G0002760-2C
- Sspon.03G0002760-1A

Identifier: 16.11.3.3.4.62
Parent bin: RNA processing > organelle machinery > RNA modification > C-to-U RNA editing > PPR-type RNA editing factor activities
